GDP-L-fucose biosynthesis via de novo pathway in Azospirillum thermophilum

Class: Nucleotide-sugar biosynthesis. Proteins placed by automatic annotation (unreviewed entries).

Sub-pathway: GDP-L-fucose from GDP-alpha-D-mannose
Step 2 of 2: GDP-L-fucose synthase (EC 1.1.1.271). Genes: fcl (DEW08_08750, A0A2S2CTT4), fcl (DEW08_29605, A0A2S2D097)
  GDP-beta-L-fucose + NADP(+) = GDP-4-dehydro-alpha-D-rhamnose + NADPH + H(+) [RHEA:18885]
